Organism: Helianthus annuus
Source: MapMan bin assignment (PLAZA 5.0)

Membrane V0 subcomplex (24):
HanXRQChr02g0050661 HanXRQChr02g0051381 HanXRQChr03g0069391 HanXRQChr03g0076901 HanXRQChr03g0081341 HanXRQChr04g0106291 HanXRQChr04g0106451 HanXRQChr05g0159691 HanXRQChr07g0200501 HanXRQChr07g0200511 HanXRQChr08g0226891 HanXRQChr08g0235991 HanXRQChr13g0401991 HanXRQChr13g0402461 HanXRQChr14g0449181 HanXRQChr15g0463351 HanXRQChr15g0474171 HanXRQChr15g0478341 HanXRQChr15g0479811 HanXRQChr16g0501701 HanXRQChr16g0505131 HanXRQChr17g0544081 HanXRQChr17g0547421 HanXRQChr17g0556261

Peripheral V1 subcomplex (26):
HanXRQChr05g0149561, HanXRQChr09g0249671, HanXRQChr07g0195541, HanXRQChr03g0088561, HanXRQChr07g0195191, HanXRQChr09g0273581, HanXRQChr15g0496641, HanXRQChr15g0483031, HanXRQChr13g0398721, HanXRQChr11g0326121, HanXRQChr03g0084971, HanXRQChr01g0018251, HanXRQChr12g0359711, HanXRQChr16g0516001, HanXRQChr16g0528421, HanXRQChr12g0370511, HanXRQChr14g0450841, HanXRQChr10g0291131, HanXRQChr08g0218921, HanXRQChr10g0311201, HanXRQChr13g0415961, HanXRQChr13g0401211, HanXRQChr17g0544781, HanXRQChr10g0286121, HanXRQChr05g0148731,
HanXRQChr14g0454391

Assembly factor (2):
HanXRQChr06g0184021, HanXRQChr14g0428301

MapMan bin: Solute transport > primary active transport > V-type ATPase complex
Identifier: 24.1.1
Parent bin: Solute transport > primary active transport
Child terms with annotated genes: Solute transport > primary active transport > V-type ATPase complex > membrane V0 subcomplex (24); Solute transport > primary active transport > V-type ATPase complex > peripheral V1 subcomplex (26); Solute transport > primary active transport > V-type ATPase complex > assembly factor (VMA21) (2)
